One subsystem of KBase model GCF_000022305.1, a genome-scale metabolic model of [Acidovorax] ebreus TPSY: 3 reactions and 2 genes.
The model file names no subsystems; reactions are grouped by the subsystem or pathway that their identifiers have in BiGG, VMH, KEGG or MetaCyc, so a group may be only a fragment of its pathway.

1. D-glucarate hydro-lyase, EC 4.2.1.40
   D-Glucarate → H2O + 2-Dehydro-3-deoxy-D-glucarate  (cytosol)
   Genes: DTPSY_RS08995
   KEGG R08056

2. D-Glucarate hydro-lyase, EC 4.2.1.40
   D-Glucarate → H2O + 5-Dehydro-4-deoxy-D-glucarate  (cytosol)
   Genes: DTPSY_RS08995
   KEGG R02752

3. 5-Dehydro-4-deoxy-D-glucarate hydro-lyase (decarboxylating), EC 4.2.1.41
   H+ + 5-Dehydro-4-deoxy-D-glucarate → H2O + CO2 + 2,5-Dioxopentanoate  (cytosol)
   Genes: DTPSY_RS09010
   KEGG R02279

Subsystem: Ascorbate and aldarate metabolism